AGORA2 Lachnospiraceae nov ERR1022289: Pyruvate metabolism
Organism: Lachnospiraceae nov ERR1022289
18 reactions and 20 genes.
Reactions are grouped by the subsystem they have in other AGORA2 strains.

1. aldehyde dehydrogenase (aminoacetaldehyde, nad[c]), EC 1.2.1.3
   Aminoacetaldehyde + H2O + NAD+ <-> Glycine + 2 H+ + NADH  (cytoplasm)
   Genes: ERR1022289.contigs.RAST.CDS.2367
   MetaNetX MNXR27865

2. 2-Oxogluterate synthase, EC 1.2.4.2, 1.8.1.4, 2.3.1.61
   CO2 + NADH + Succinyl-CoA -> 2-Oxoglutarate + CoA + NAD+  (cytoplasm)
   Genes: ERR1022289.contigs.RAST.CDS.683
   MetaNetX MNXR595

3. alcohol dehydrogenase (glycerol), EC 1.1.1.1
   D-Glyceraldehyde + H+ + NADH <-> Glycerol + NAD+  (cytoplasm)
   Genes: ERR1022289.contigs.RAST.CDS.2960
   MetaNetX MNXR68334

4. Hydroxyacylglutathione Hydrolase, EC 3.1.2.6
   H2O + (R)-S-lactoylglutathionate(1-) -> Reduced glutathione + H+ + D-lactate  (cytoplasm)
   Genes: ERR1022289.contigs.RAST.CDS.1869
   Rhea 25248; KEGG R01736; MetaNetX MNXR100353

5. D-Lactate dehydrogenase irreversible, EC 1.1.2.4, 1.1.2.5
   2 Ferricytochrome c + D-lactate -> 2 Ferrocytochrome C + 2 H+ + Pyruvate  (cytoplasm)
   Genes: ERR1022289.contigs.RAST.CDS.2262
   MetaNetX MNXR68632

6. D-Lactate Dehydrogenase, EC 1.1.1.28
   D-lactate + NAD+ <-> H+ + NADH + Pyruvate  (cytoplasm)
   Genes: ERR1022289.contigs.RAST.CDS.2262
   Rhea 16372; KEGG R00704; MetaNetX MNXR101037

7. pyruvate formate lyase, EC 2.3.1.54
   CoA + Pyruvate -> Acetyl-CoA + Formate  (cytoplasm)
   Genes: ERR1022289.contigs.RAST.CDS.2923 or ERR1022289.contigs.RAST.CDS.2858 or ERR1022289.contigs.RAST.CDS.2859 or ERR1022289.contigs.RAST.CDS.2924
   MetaNetX MNXR4175

8. Acetyl-CoA:carbon-dioxide ligase (ADP-forming), EC 6.4.1.2
   Acetyl-CoA + Carboxybiotin-carboxyl-carrier protein -> Holocarboxylase (biotin covalent bound to Lys residue of apoC) + Malonyl-CoA  (cytoplasm)
   Genes: (ERR1022289.contigs.RAST.CDS.2307 or ERR1022289.contigs.RAST.CDS.322) and ERR1022289.contigs.RAST.CDS.2307
   MetaNetX MNXR48676

9. Pyruvate-flavodoxin oxidoreductase (EC 1.2.7.-), EC 1.2.7.1
   Acetyl-CoA + CO2 + Reduced ferredoxin <-> CoA + Oxidized ferredoxin + H+ + Pyruvate  (cytoplasm)
   Genes: ERR1022289.contigs.RAST.CDS.3034
   MetaNetX MNXR84837

10. phosphotransacetylase, EC 2.3.1.8
   Acetyl-CoA + phosphate <-> Acetyl phosphate + CoA  (cytoplasm)
   Genes: ERR1022289.contigs.RAST.CDS.3882
   MetaNetX MNXR4502

11. acetate kinase, EC 2.7.2.1
   Acetate + ATP <-> Acetyl phosphate + ADP  (cytoplasm)
   Genes: ERR1022289.contigs.RAST.CDS.3881
   MetaNetX MNXR390

12. acylphosphatase (2), EC 3.6.1.7
   Acetyl phosphate + H2O -> Acetate + H+ + phosphate  (cytoplasm)
   Genes: ERR1022289.contigs.RAST.CDS.1865
   MetaNetX MNXR461

13. D-lactate dehydrogenase, EC 1.1.2.4
   D-lactate + Ubiquinone-8 -> Pyruvate + Ubiquinol-8  (cytoplasm)
   Genes: ERR1022289.contigs.RAST.CDS.2262
   MetaNetX MNXR69308

14. L-Lactate dehydrogenase, irreversible
   2 Ferricytochrome c + L-lactate -> 2 Ferrocytochrome C + 2 H+ + Pyruvate  (cytoplasm)
   Genes: ERR1022289.contigs.RAST.CDS.1571 or ERR1022289.contigs.RAST.CDS.1086

15. L-Lactate dehydrogenase (ubiquinone), EC 1.1.2.3
   L-lactate + Ubiquinone-8 -> Pyruvate + Ubiquinol-8  (cytoplasm)
   Genes: ERR1022289.contigs.RAST.CDS.1571 or ERR1022289.contigs.RAST.CDS.1086
   MetaNetX MNXR55668

16. L-Lactate dehydrogenase (menaquinone), EC 1.1.2.3
   L-lactate + Menaquinone 8 -> Menaquinol 8 + Pyruvate  (cytoplasm)
   Genes: ERR1022289.contigs.RAST.CDS.1086 or ERR1022289.contigs.RAST.CDS.1571
   MetaNetX MNXR69304

17. Malic Enzyme (NADP), EC 1.1.1.40
   L-malate + NADP+ -> CO2 + NADPH + Pyruvate  (cytoplasm)
   Genes: ERR1022289.contigs.RAST.CDS.2574
   Rhea 18256; KEGG R00216; MetaNetX MNXR101443

18. Methylglyoxal Synthase, EC 4.2.3.3
   Dihydroxyacetone phosphate -> methylglyoxal + phosphate  (cytoplasm)
   Genes: ERR1022289.contigs.RAST.CDS.2598 or ERR1022289.contigs.RAST.CDS.2896
   Rhea 17940; KEGG R01016; MetaNetX MNXR101551